A KEGG organism pathway
Organism: Cricetulus griseus (Chinese hamster) (Eukaryotes > Animals > Mammals > Rodents)
Genes are placed on KEGG's reference pathway by orthology. The organism may not use every step.

[Interactions and regulation (reference wiring, genes placed by orthology)]
Gsk3b has lost its interaction with Ctnnb1.
Ctnnb1 activates Tcf7 group (Tcf7, Tcf7l1, Tcf7l2, Lef1).
Tcf7 group induces expression of Birc5/100769162 [BIRC5], Myc and Ccnd1.
Kras group (Kras, 100771078 [KRAS], 113837633 [KRAS], 113837935 [KRAS], 113837956 [KRAS], 113837960 [KRAS], 113838098 [KRAS], 113838146 [KRAS], 113838228 [KRAS], 113838326 [KRAS], 113838417 [KRAS], 113838488 [KRAS], 113838583 [KRAS], 113838653 [KRAS], 113838676 [KRAS], 113838679 [KRAS], 113838692 [KRAS], 113838722 [KRAS], 113838746 [KRAS], 113838796 [KRAS], 113838818 [KRAS], 113838871 [KRAS], 113838872 [KRAS], 113838876 [KRAS], 113838892 [KRAS], 113838898 [KRAS], 113838914 [KRAS], 113838921 [KRAS], 113838942 [KRAS], 113838943 [KRAS], 113839007 [KRAS], 113839011 [KRAS], 113839127 [KRAS], 118239746 [KRAS], 118239767 [KRAS], 118239768 [KRAS], 118239770 [KRAS], 118239801 [KRAS], 118239825 [KRAS]) activates Pik3ca group (Pik3ca, Pik3cb, Pik3cd, Pik3r1, Pik3r2, 100774067 [PIK3R1_2_3]), Braf/Raf1/Araf and Ralgds.
Pik3ca group activates Akt3/Akt2/Akt1.
Akt3/Akt2/Akt1 phosphorylates Gsk3b, Bad and Casp9/103160479 [CASP9]/113833881 [CASP9].
Braf/Raf1/Araf phosphorylates Map2k1 group (Map2k1, Map2k2, 103158537 [MAP2K1], 113835540 [MAP2K1]).
Map2k1 group phosphorylates Mapk3/Mapk1.
Mapk3/Mapk1 phosphorylates 113834001 [JUN], Fos and Myc.
Myc induces expression of Ccnd1.
Fos induces expression of Ccnd1.
113834001 [JUN] induces expression of Ccnd1.
Ralgds activates Rala/Ralb/100769446 [RALA].
Rala/Ralb/100769446 [RALA] activates Rac1 group (Rac1, Rac3, Rhoa, 113837706 [RAC1], 100767225 [RAC2], 100757042 [RHOA]).
Rac1 group activates Mapk9/Mapk8/100754361 [JNK].
The complex of Tgfbr1 + Tgfbr2 has lost its interaction with Smad2/Smad3.
Smad2/Smad3 binds Smad4.
Casp3 activates Dcc.
Dcc has lost its interaction with the complex of Casp9/103160479 [CASP9]/113833881 [CASP9] + Appl1.
The complex of Casp9/103160479 [CASP9]/113833881 [CASP9] + Appl1 has lost its interaction with Casp3.
Bax inhibits Bcl2.
Egf activates Egfr.
Egfr activates Grb2.
Egfr indirectly activates Pik3ca group.
Grb2 activates Sos1/Sos2.
Sos1/Sos2 activates Hras group (Hras, Kras, Nras, 100771078 [KRAS], 113837633 [KRAS], 113837935 [KRAS], 113837956 [KRAS], 113837960 [KRAS], 113838098 [KRAS], 113838146 [KRAS], 113838228 [KRAS], 113838326 [KRAS], 113838417 [KRAS], 113838488 [KRAS], 113838583 [KRAS], 113838653 [KRAS], 113838676 [KRAS], 113838679 [KRAS], 113838692 [KRAS], 113838722 [KRAS], 113838746 [KRAS], 113838796 [KRAS], 113838818 [KRAS], 113838871 [KRAS], 113838872 [KRAS], 113838876 [KRAS], 113838892 [KRAS], 113838898 [KRAS], 113838914 [KRAS], 113838921 [KRAS], 113838942 [KRAS], 113838943 [KRAS], 113839007 [KRAS], 113839011 [KRAS], 113839127 [KRAS], 118239746 [KRAS], 118239767 [KRAS], 118239768 [KRAS], 118239770 [KRAS], 118239801 [KRAS], 118239825 [KRAS]).
Hras group activates Braf/Raf1/Araf.
Braf/Raf1/Araf activates Map2k1 group by phosphorylation.
Map2k1 group activates Mapk3/Mapk1 by phosphorylation.
Pik3ca group activates Phosphatidylinositol-3,4,5-trisphosphate.
Phosphatidylinositol-3,4,5-trisphosphate activates Akt3/Akt2/Akt1.
Akt3/Akt2/Akt1 activates Mtor.
Mtor activates Rps6kb1/Rps6kb2.
Pmaip1 inhibits Bcl2.
Bcl2l11 inhibits Bcl2.
Bad inhibits Bcl2.
Bbc3 inhibits Bcl2.
Tp53 has lost its interaction with Cdkn1a, Gadd45g/Gadd45b/Gadd45a, Bax, Bak1, Ddb2 and Polk.
Tgfa activates Egfr.
Ereg activates Egfr.
Areg activates Egfr.

[Genes]
Pik3ca (100689251): phosphatidylinositol 4,5-bisphosphate 3-kinase catalytic subunit alpha isoform isoform X1 [K00922; EC 2.7.1.153]
Pik3cb (100689252): phosphatidylinositol 4,5-bisphosphate 3-kinase catalytic subunit beta isoform isoform X2 [K00922; EC 2.7.1.153]
Pik3cd (100769225): phosphatidylinositol 4,5-bisphosphate 3-kinase catalytic subunit delta isoform isoform X2 [K00922; EC 2.7.1.153]
Apc (100750563): adenomatous polyposis coli protein isoform X2 [K02085]
Apc2 (100767273): adenomatous polyposis coli protein 2 isoform X2 [K02085]
Ctnnb1 (100773307): catenin beta-1 [K02105]
Axin1 (100758169): axin-1 isoform X1 [K02157]
Bad (100760426): bcl2-associated agonist of cell death isoform X2 [K02158]
Bax (100689032): apoptosis regulator BAX [K02159]
Bcl2 (100774873): apoptosis regulator Bcl-2 isoform X3 [K02161]
Casp3 (100689061): caspase-3 [K02187; EC 3.4.22.56]
Tcf7 (100757390): transcription factor 7 isoform X2 [K02620]
Pik3r1 (100750761): phosphatidylinositol 3-kinase regulatory subunit alpha isoform X1 [K02649]
Pik3r2 (100771181): phosphatidylinositol 3-kinase regulatory subunit beta isoform X2 [K02649]
100774067: phosphatidylinositol 3-kinase regulatory subunit gamma isoform X1 [K02649]
Hras (100773737): GTPase HRas isoform X2 [K02833]
Gsk3b (100760865): glycogen synthase kinase-3 beta isoform X7 [K03083; EC 2.7.11.26]
Sos1 (100757521): son of sevenless homolog 1 isoform X2 [K03099]
Sos2 (100769325): son of sevenless homolog 2 isoform X3 [K03099]
Polk (100758099): DNA polymerase kappa isoform X3 [K03511; EC 2.7.7.7]
Egf (100763146): pro-epidermal growth factor isoform X2 [K04357]
Egfr (100774580): epidermal growth factor receptor isoform X1 [K04361; EC 2.7.10.1]
Grb2 (100769627): growth factor receptor-bound protein 2 isoform X1 [K04364]
Braf (100771486): LOW QUALITY PROTEIN: serine/threonine-protein kinase B-raf isoform X6 [K04365; EC 2.7.11.1]
Raf1 (100769018): RAF proto-oncogene serine/threonine-protein kinase [K04366; EC 2.7.11.1]
Map2k1 (100689403): dual specificity mitogen-activated protein kinase kinase 1 [K04368; EC 2.7.12.2]
103158537: Unknown dual specificity mitogen-activated protein kinase kinase 1-like isoform X2 [K04368; EC 2.7.12.2]
113835540: dual specificity mitogen-activated protein kinase kinase 1-like isoform X1 [K04368; EC 2.7.12.2]
Map2k2 (100774204): dual specificity mitogen-activated protein kinase kinase 2 isoform X2 [K04369; EC 2.7.12.2]
Mapk3 (100753149): mitogen-activated protein kinase 3 isoform X2 [K04371; EC 2.7.11.24]
Mapk1 (100759514): mitogen-activated protein kinase 1 isoform X2 [K04371; EC 2.7.11.24]
Myc (100773301): myc proto-oncogene protein isoform X2 [K04377]
Fos (100689418): proto-oncogene c-Fos [K04379]
Axin2 (100750382): axin-2 [K04385]
Tgfbr2 (100773953): TGF-beta receptor type-2 isoform X1 [K04388; EC 2.7.11.30]
Rac1 (100756792): ras-related C3 botulinum toxin substrate 1 isoform X1 [K04392]
113837706: ras-related C3 botulinum toxin substrate 1-like [K04392]
Casp9 (100689370): caspase-9 [K04399; EC 3.4.22.62]
103160479: caspase-9-like [K04399; EC 3.4.22.62]
113833881: caspase-9-like [K04399; EC 3.4.22.62]
Gadd45g (100759228): growth arrest and DNA damage-inducible protein GADD45 gamma [K04402]
Gadd45b (100766127): growth arrest and DNA damage-inducible protein GADD45 beta [K04402]
Gadd45a (103159266): growth arrest and DNA damage-inducible protein GADD45 alpha isoform X2 [K04402]
100754361: mitogen-activated protein kinase 10 isoform X5 [K04440; EC 2.7.11.24]
Mapk9 (100764964): mitogen-activated protein kinase 9 isoform X1 [K04440; EC 2.7.11.24]
Mapk8 (100771734): mitogen-activated protein kinase 8 isoform X1 [K04440; EC 2.7.11.24]
113834001: transcription factor AP-1 [K04448]
Tp53 (100682525): cellular tumor antigen p53 [K04451]
Akt3 (100752454): RAC-gamma serine/threonine-protein kinase [K04456; EC 2.7.11.1]
Akt2 (100768351): RAC-beta serine/threonine-protein kinase isoform X2 [K04456; EC 2.7.11.1]
Akt1 (100769460): RAC-alpha serine/threonine-protein kinase isoform X2 [K04456; EC 2.7.11.1]
Tcf7l1 (100753225): transcription factor 7-like 1 isoform X2 [K04490]
Tcf7l2 (100758400): transcription factor 7-like 2 isoform X33 [K04491]
Lef1 (100761200): lymphoid enhancer-binding factor 1 isoform X3 [K04492]
Smad2 (100771578): mothers against decapentaplegic homolog 2 isoform X1 [K04500]
Smad4 (100770737): mothers against decapentaplegic homolog 4 isoform X2 [K04501]
Ccnd1 (100689063): G1/S-specific cyclin-D1 [K04503]
100757042: transforming protein RhoA isoform X1 [K04513]
Rhoa (100762797): transforming protein RhoA [K04513]
Tgfbr1 (100772727): TGF-beta receptor type-1 isoform X3 [K04674; EC 2.7.11.30]
Rps6kb1 (100757513): ribosomal protein S6 kinase beta-1 isoform X1 [K04688; EC 2.7.11.1]
Rps6kb2 (100760227): ribosomal protein S6 kinase beta-2 [K04688; EC 2.7.11.1]
Cdkn1a (103160601): cyclin-dependent kinase inhibitor 1 isoform X2 [K06625]
Dcc (100758377): netrin receptor DCC isoform X2 [K06765]
Mtor (100755421): serine/threonine-protein kinase mTOR [K07203; EC 2.7.11.1]
Kras (100763178): GTPase KRas isoform X4 [K07827]
100771078: Unknown GTPase KRas-like isoform X2 [K07827]
113837633: Unknown GTPase KRas-like isoform X1 [K07827]
113837935: Unknown GTPase KRas-like isoform X2 [K07827]
113837956: Unknown GTPase KRas-like [K07827]
113837960: Unknown GTPase KRas-like [K07827]
113838098: Unknown GTPase KRas-like [K07827]
113838146: Unknown GTPase KRas-like isoform X1 [K07827]
113838228: Unknown GTPase KRas-like isoform X1 [K07827]
113838326: Unknown GTPase KRas-like [K07827]
113838417: Unknown GTPase KRas-like isoform X1 [K07827]
113838488: Unknown GTPase KRas-like [K07827]
113838583: Unknown GTPase KRas-like isoform X1 [K07827]
113838653: Unknown GTPase KRas-like isoform X2 [K07827]
113838676: Unknown GTPase KRas-like [K07827]
113838679: Unknown GTPase KRas-like isoform X1 [K07827]
113838692: Unknown GTPase KRas-like [K07827]
113838722: Unknown GTPase KRas-like isoform X1 [K07827]
113838746: Unknown GTPase KRas-like [K07827]
113838796: Unknown GTPase KRas-like isoform X1 [K07827]
113838818: Unknown GTPase KRas-like [K07827]
113838871: Unknown GTPase KRas-like [K07827]
113838872: Unknown GTPase KRas-like [K07827]
113838876: Unknown GTPase KRas-like [K07827]
113838892: Unknown GTPase KRas-like [K07827]
113838898: Unknown GTPase KRas-like [K07827]
113838914: Unknown GTPase KRas-like [K07827]
113838921: Unknown GTPase KRas-like [K07827]
113838942: Unknown GTPase KRas-like isoform X1 [K07827]
113838943: Unknown GTPase KRas-like isoform X1 [K07827]
113839007: Unknown GTPase HRas-like isoform X1 [K07827]
113839011: Unknown GTPase KRas-like [K07827]
113839127: Unknown GTPase KRas-like [K07827]
118239746: Unknown GTPase KRas-like isoform X1 [K07827]
118239767: Unknown GTPase KRas-like isoform X1 [K07827]
118239768: Unknown GTPase KRas-like [K07827]
118239770: Unknown GTPase KRas-like [K07827]
118239801: Unknown GTPase KRas-like [K07827]
118239825: Unknown GTPase KRas-like isoform X1 [K07827]
Nras (100757614): GTPase NRas [K07828]
100769446: LOW QUALITY PROTEIN: ras-related protein Ral-A-like [K07834]
Rala (100769632): ras-related protein Ral-A [K07834]
Ralb (100757867): ras-related protein Ral-B [K07835]
100767225: ras-related C3 botulinum toxin substrate 2 isoform X2 [K07860]
Rac3 (100757479): ras-related C3 botulinum toxin substrate 3 isoform X2 [K07861]
100769162: baculoviral IAP repeat-containing protein 5 isoform X2 [K08731]
Birc5 (118237651): baculoviral IAP repeat-containing protein 5 isoform X2 [K08731]
Ralgds (100771841): ral guanine nucleotide dissociation stimulator isoform X2 [K08732]
Appl1 (100751324): DCC-interacting protein 13-alpha isoform X2 [K08733]
Mlh1 (100769879): DNA mismatch repair protein Mlh1 isoform X1 [K08734]
Msh2 (100768127): DNA mismatch repair protein Msh2 isoform X2 [K08735]
Msh3 (100762943): DNA mismatch repair protein Msh3 isoform X3 [K08736]
Msh6 (100771087): DNA mismatch repair protein Msh6 isoform X2 [K08737]
100751857: cytochrome c, somatic-like [K08738]
100754043: cytochrome c, somatic [K08738]
100757098: cytochrome c, somatic [K08738]
100764460: cytochrome c, testis-specific [K08738]
100768478: cytochrome c [K08738]
100773626: cytochrome c, somatic [K08738]
103160806: cytochrome c-like [K08738]
103164112: cytochrome c-like [K08738]
107977792: cytochrome c-like [K08738]
Tgfa (100754730): LOW QUALITY PROTEIN: protransforming growth factor alpha isoform X2 [K08774]
Araf (100751432): serine/threonine-protein kinase A-Raf isoform X5 [K08845; EC 2.7.11.1]
Areg (100772017): amphiregulin isoform X2 [K09782]
Ereg (100771728): proepiregulin [K09784]
Pmaip1 (100755393): phorbol-12-myristate-13-acetate-induced protein 1 isoform X2 [K10131]
Bbc3 (103164214): bcl-2-binding component 3 isoform X2 [K10132]
Ddb2 (100756705): LOW QUALITY PROTEIN: DNA damage-binding protein 2 [K10140]
Tgfb1 (100773359): transforming growth factor beta-1 proprotein isoform X2 [K13375]
Tgfb2 (100774918): transforming growth factor beta-2 proprotein isoform X1 [K13376]
Tgfb3 (100756831): transforming growth factor beta-3 proprotein isoform X1 [K13377]
Bak1 (100689368): bcl-2 homologous antagonist/killer [K14021]
Bcl2l11 (100771754): bcl-2-like protein 11 isoform X2 [K16341]
Smad3 (100759220): mothers against decapentaplegic homolog 3 isoform X3 [K23605]

Name of this pathway: Colorectal cancer - Cricetulus griseus (Chinese hamster)
KEGG pathway cge05210
Class: Human Diseases > Cancer: specific types

Colorectal cancer (CRC) is the second largest cause of cancer-related deaths in Western countries. CRC arises from the colorectal epithelium as a result of the accumulation of genetic alterations in defined oncogenes and tumour suppressor genes (TSG). Two major mechanisms of genomic instability have been identified in sporadic CRC progression. The first, known as chromosomal instability (CIN), results from a series of genetic changes that involve the activation of oncogenes such as K-ras and inactivation of TSG such as p53, DCC/Smad4, and APC. The second, known as microsatellite instability (MSI), results from inactivation of the DNA mismatch repair genes MLH1 and/or MSH2 by hypermethylation of their promoter, and secondary mutation of genes with coding microsatellites, such as transforming growth factor receptor II (TGF-RII) and BAX. Hereditary syndromes have germline mutations in specific genes (mutation in the tumour suppressor gene APC on chromosome 5q in FAP, mutated DNA mismatch repair genes in HNPCC).
